# Solute transport > carrier-mediated transport > APC superfamily > AAAP family

Organism: Setaria italica
Source: MapMan bin assignment (PLAZA 5.0)

Solute transport > carrier-mediated transport > APC superfamily > AAAP family > amino acid transporter (AAP) (20):
Seita.1G300600, Seita.2G026700, Seita.3G024600, Seita.3G236600, Seita.4G182000, Seita.4G182100, Seita.4G182200, Seita.5G400900, Seita.5G401000, Seita.6G109900, Seita.6G169300, Seita.7G132700, Seita.7G276700, Seita.7G282600, Seita.7G282700, Seita.7G282800, Seita.7G282900, Seita.7G284100, Seita.8G065400, Seita.8G065700

Solute transport > carrier-mediated transport > APC superfamily > AAAP family > amino acid transporter (LHT) (13):
Seita.6G078300, Seita.7G125900, Seita.6G078900, Seita.7G198600, Seita.6G097200, Seita.3G086200, Seita.3G083600, Seita.6G078700, Seita.6G078400, Seita.3G083700, Seita.6G078200, Seita.3G323900, Seita.1G100300

Solute transport > carrier-mediated transport > APC superfamily > AAAP family > proline transporter (ProT) (2):
Seita.5G421600, Seita.J005200

Solute transport > carrier-mediated transport > APC superfamily > AAAP family > amino acid transporter (ANT) (3):
- Seita.1G268000
- Seita.7G200400
- Seita.2G090200

Solute transport > carrier-mediated transport > APC superfamily > AAAP family > auxin transporter (AUX/LAX) (5):
- Seita.3G223500
- Seita.5G387200
- Seita.8G047400
- Seita.9G288200
- Seita.9G471700

Solute transport > carrier-mediated transport > APC superfamily > AAAP family > gamma-aminobutyric acid transporter (GAT) (6):
- Seita.5G230200
- Seita.3G127900
- Seita.7G058900
- Seita.7G058800
- Seita.9G262100
- Seita.5G387900

Solute transport > carrier-mediated transport > APC superfamily > AAAP family > solute transporter (AAAP) (21):
Seita.5G365100, Seita.7G124400, Seita.5G214800, Seita.4G208000, Seita.5G214700, Seita.4G161300, Seita.4G098900, Seita.4G201100, Seita.1G054800, Seita.7G124300, Seita.5G128400, Seita.1G346700, Seita.1G001100, Seita.1G304000, Seita.1G346800, Seita.3G325000, Seita.8G107500, Seita.7G037100, Seita.2G153500, Seita.5G214900, Seita.7G071200

Identifier: 24.2.3.4
Parent bin: Solute transport > carrier-mediated transport > APC superfamily
Child terms with annotated genes: Solute transport > carrier-mediated transport > APC superfamily > AAAP family > amino acid transporter (AAP) (20); Solute transport > carrier-mediated transport > APC superfamily > AAAP family > amino acid transporter (LHT) (13); Solute transport > carrier-mediated transport > APC superfamily > AAAP family > proline transporter (ProT) (2); Solute transport > carrier-mediated transport > APC superfamily > AAAP family > amino acid transporter (ANT) (3); Solute transport > carrier-mediated transport > APC superfamily > AAAP family > auxin transporter (AUX/LAX) (5); Solute transport > carrier-mediated transport > APC superfamily > AAAP family > gamma-aminobutyric acid transporter (GAT) (6); Solute transport > carrier-mediated transport > APC superfamily > AAAP family > solute transporter (AAAP) (21)
